A KEGG organism pathway
Organism: Mycolicibacterium frederiksbergense (Prokaryotes > Bacteria > Actinomycetota > Mycolicibacterium)
Projected from a reference pathway through KEGG orthologs, so not all of it need apply to this organism.
Only part of this genome's gene assignments is listed here.

Reactions:
* Penicillin => Penicilloic acid. Penicillin + H2O <=> Penicilloic acid (R06363, EC 3.5.2.6). Catalysed by beta-lactamase class A: bla (EXE63_32335).

The pathway described above: Penicillin and cephalosporin biosynthesis - Mycolicibacterium frederiksbergense
KEGG pathway mfre00311
Class: Metabolism > Biosynthesis of other secondary metabolites

Penicillins (Penams) and cephalosporins (cephems) are beta-lactam antibiotics containing 6-aminopenicillanate (6-APA) and 7-aminocephalosporanate (7-ACA) nuclei, respectively. 6-APA and 7-ACA are key intermediates for a variety of semisynthetic penicillin and cephalosporin derivatives. Penicillins are produced only by fungi, while cephalosporins (including cephamycins) are produced by fungi and bacteria. Both antibiotics are synthesized from L-2-aminoadipate, L-cysteine and L-valine through a common pathway. It starts with the condensation of these three amino acids by the non-ribosomal peptide synthetase to form the tripeptide delta-(L-2-aminoadipyl)-L-cysteinyl-D-valine (ACV). The linear ACV tripeptide is then converted to bicyclic isopenicillin N by isopenicillin N synthase, in which the beta-lactam ring is formed. Isopenicillin N is the branch point of penicillin and cephalosporin pathways.
